Cell Envelope Biosynthesis in Herbiconiux ginsengi CGMCC 4 3491
Subsystem of EMBL GEMs Herbiconiux ginsengi CGMCC 4 3491, a genome-scale metabolic model of Herbiconiux ginsengi CGMCC 4 3491. It holds 109 reactions and 47 genes.
The model file names no subsystems; reactions are grouped by the subsystem or pathway that their identifiers have in BiGG, VMH, KEGG or MetaCyc, so a group may be only a fragment of its pathway.

reaction | equation | compartment | EC | gene rule | PMID
3-oxoacyl-[acyl-carrier-protein] reductase (n-C4:0) | Acetoacetyl-ACP + H+ + NADPH <-> (3R)-3-Hydroxyacyl-[acyl-carrier protein] + NADP+ | cytosol | 1.1.1.100 | WP_092549758.1 or WP_092550001.1 or WP_092551601.1 or WP_092556200.1 or WP_092557591.1 | -
3-hydroxyacyl-[acyl-carrier-protein] dehydratase (n-C4:0) | (3R)-3-Hydroxyacyl-[acyl-carrier protein] -> But-2-enoyl-[acyl-carrier protein] + H2O | cytosol | 4.2.1.58 | - | -
Enoyl-[acyl-carrier-protein] reductase (NADH) (n-C4:0) | But-2-enoyl-[acyl-carrier protein] + H+ + NADH -> Butyryl-ACP (n-C4:0ACP) + NAD+ | cytosol | 2.3.1.- | WP_092551879.1 | -
3-oxoacyl-[acyl-carrier-protein] synthase (n-C6:0) | Butyryl-ACP (n-C4:0ACP) + H+ + Malonyl-[acyl-carrier protein] -> 3-Oxohexanoyl-[acyl-carrier protein] + Acyl carrier protein + CO2 | cytosol | 2.3.1.86 | WP_092552540.1 | -
3-oxoacyl-[acyl-carrier-protein] reductase (n-C6:0) | 3-Oxohexanoyl-[acyl-carrier protein] + H+ + NADPH <-> (R)-3-Hydroxyhexanoyl-[acyl-carrier protein] + NADP+ | cytosol | 2.3.1.86 | WP_092549758.1 or WP_092550001.1 or WP_092551601.1 or WP_092556200.1 or WP_092557591.1 | -
3-hydroxyacyl-[acyl-carrier-protein] dehydratase (n-C6:0) | (R)-3-Hydroxyhexanoyl-[acyl-carrier protein] -> H2O + Trans-Hex-2-enoyl-[acyl-carrier protein] | cytosol | 4.2.1.59 | - | -
Enoyl-[acyl-carrier-protein] reductase (NADH) (n-C6:0) | H+ + NADH + Trans-Hex-2-enoyl-[acyl-carrier protein] -> Hexanoyl-ACP (n-C6:0ACP) + NAD+ | cytosol | 2.3.1.- | WP_092551879.1 | -
3-oxoacyl-[acyl-carrier-protein] synthase (n-C8:0) | H+ + Hexanoyl-ACP (n-C6:0ACP) + Malonyl-[acyl-carrier protein] -> 3-Oxooctanoyl-[acyl-carrier protein] + Acyl carrier protein + CO2 | cytosol | 2.3.1.86 | WP_092552540.1 | -
3-oxoacyl-[acyl-carrier-protein] reductase (n-C8:0) | 3-Oxooctanoyl-[acyl-carrier protein] + H+ + NADPH <-> (R)-3-Hydroxyoctanoyl-[acyl-carrier protein] + NADP+ | cytosol | 2.3.1.86 | WP_092549758.1 or WP_092550001.1 or WP_092551601.1 or WP_092556200.1 or WP_092557591.1 | -
Acyl-[acyl-carrier-protein] synthetase (n-C14:0) | Acyl carrier protein + ATP + Tetradecanoate (n-C14:0) -> AMP + Myristoyl-ACP (n-C14:0ACP) + Diphosphate | cytosol | 6.2.1.20 | WP_092554114.1 | -
3-oxoacyl-[acyl-carrier-protein] synthase (n-C16:0) | H+ + Malonyl-[acyl-carrier protein] + Myristoyl-ACP (n-C14:0ACP) -> 3-Oxohexadecanoyl-[acyl-carrier protein] + Acyl carrier protein + CO2 | cytosol | 2.3.1.86 | WP_092552540.1 | -
3-oxoacyl-[acyl-carrier-protein] reductase (n-C16:0) | 3-Oxohexadecanoyl-[acyl-carrier protein] + H+ + NADPH <-> R-3-hydroxypalmitoyl-[acyl-carrier protein] + NADP+ | cytosol | 2.3.1.86 | WP_092549758.1 or WP_092550001.1 or WP_092551601.1 or WP_092556200.1 or WP_092557591.1 | -
3-hydroxyacyl-[acyl-carrier-protein] dehydratase (n-C16:0) | R-3-hydroxypalmitoyl-[acyl-carrier protein] -> H2O + Trans-Hexadec-2-enoyl-[acyl-carrier protein] | cytosol | 4.2.1.59 | - | -
Enoyl-[acyl-carrier-protein] reductase (NADH) (n-C16:0) | H+ + NADH + Trans-Hexadec-2-enoyl-[acyl-carrier protein] -> NAD+ + Palmitoyl-ACP (n-C16:0ACP) | cytosol | 1.3.1.9 | WP_092551879.1 | -
3-oxoacyl-[acyl-carrier-protein] synthase (n-C18:0) | H+ + Malonyl-[acyl-carrier protein] + Palmitoyl-ACP (n-C16:0ACP) -> 3-Oxooctadecanoyl-[acyl-carrier protein] + Acyl carrier protein + CO2 | cytosol | 2.3.1.41 | WP_092552540.1 | -
3-oxoacyl-[acyl-carrier-protein] reductase (n-C18:0) | 3-Oxooctadecanoyl-[acyl-carrier protein] + H+ + NADPH <-> (R)-3-Hydroxyoctadecanoyl-[acyl-carrier protein] + NADP+ | cytosol | 1.1.1.100 | WP_092549758.1 or WP_092550001.1 or WP_092551601.1 or WP_092556200.1 or WP_092557591.1 | -
3-hydroxyacyl-[acyl-carrier-protein] dehydratase (n-C18:0) | (R)-3-Hydroxyoctadecanoyl-[acyl-carrier protein] -> H2O + Trans-octadec-2-enoyl-[acyl-carrier protein] | cytosol | 4.2.1.61 | - | -
Enoyl-[acyl-carrier-protein] reductase (NADH) (n-C18:0) | H+ + NADH + Trans-octadec-2-enoyl-[acyl-carrier protein] -> NAD+ + Octadecanoyl-ACP (n-C18:0ACP) | cytosol | 1.3.1.9 | WP_092551879.1 | -
Acyl-[acyl-carrier-protein] synthetase  (n-C14:1) | Acyl carrier protein + ATP + Tetradecenoate (n-C14:1) -> AMP + Diphosphate + Cis-tetradec-7-enoyl-[acyl-carrier protein] (n-C14:1) | cytosol | 6.2.1.20 | WP_092554114.1 | -
3-oxoacyl-[acyl-carrier-protein] synthase (n-C16:1) | H+ + Malonyl-[acyl-carrier protein] + Cis-tetradec-7-enoyl-[acyl-carrier protein] (n-C14:1) -> 3-oxo-cis-palm-9-eoyl-[acyl-carrier protein] + Acyl carrier protein + CO2 | cytosol | 2.3.1.41 | WP_092552540.1 | -
3-oxoacyl-[acyl-carrier-protein] reductase (n-C16:1) | 3-oxo-cis-palm-9-eoyl-[acyl-carrier protein] + H+ + NADPH -> (R)-3-hydroxy-cis-palm-9-eoyl-[acyl-carrier protein] + NADP+ | cytosol | 1.1.1.100 | WP_092549758.1 or WP_092550001.1 or WP_092551601.1 or WP_092556200.1 or WP_092557591.1 | -
3-hydroxyacyl-[acyl-carrier-protein] dehydratase (n-C16:1) | (R)-3-hydroxy-cis-palm-9-eoyl-[acyl-carrier protein] -> H2O + Trans-3-cis-9-palmitoleoyl-[acyl-carrier protein] | cytosol | 4.2.1.61 | - | -
Enoyl-[acyl-carrier-protein] reductase (NADH) (n-C16:1) | H+ + NADH + Trans-3-cis-9-palmitoleoyl-[acyl-carrier protein] -> Cis-hexadec-9-enoyl-[acyl-carrier protein] (n-C16:1) + NAD+ | cytosol | 1.3.1.9 | WP_092551879.1 | -
3-oxoacyl-[acyl-carrier-protein] synthase (n-C18:1) | H+ + Cis-hexadec-9-enoyl-[acyl-carrier protein] (n-C16:1) + Malonyl-[acyl-carrier protein] -> 3-oxo-cis-vacc-11-enoyl-[acyl-carrier protein] + Acyl carrier protein + CO2 | cytosol | 2.3.1.179 | WP_092552540.1 | -
3-oxoacyl-[acyl-carrier-protein] reductase (n-C18:1) | 3-oxo-cis-vacc-11-enoyl-[acyl-carrier protein] + H+ + NADPH -> (R)-3-hydroxy-cis-vacc-11-enoyl-[acyl-carrier protein] + NADP+ | cytosol | 1.1.1.100 | WP_092549758.1 or WP_092550001.1 or WP_092551601.1 or WP_092556200.1 or WP_092557591.1 | -
3-hydroxyacyl-[acyl-carrier-protein] dehydratase (n-C18:1) | (R)-3-hydroxy-cis-vacc-11-enoyl-[acyl-carrier protein] -> H2O + Trans-3-cis-11-vacceoyl-[acyl-carrier protein] | cytosol | 4.2.1.61 | - | -
Enoyl-[acyl-carrier-protein] reductase (NADH) (n-C18:1) | H+ + NADH + Trans-3-cis-11-vacceoyl-[acyl-carrier protein] -> NAD+ + Cis-octadec-11-enoyl-[acyl-carrier protein] (n-C18:1) | cytosol | 1.3.1.9 | WP_092551879.1 | -
Acyl-[acyl-carrier-protein] synthetase  (n-C16:0) | Acyl carrier protein + ATP + Hexadecanoate (n-C16:0) -> AMP + Palmitoyl-ACP (n-C16:0ACP) + Diphosphate | cytosol | 6.2.1.20 | WP_092554114.1 | -
Acyl-[acyl-carrier-protein] synthetase  (n-C16:1) | Acyl carrier protein + ATP + Hexadecenoate (n-C16:1) -> AMP + Cis-hexadec-9-enoyl-[acyl-carrier protein] (n-C16:1) + Diphosphate | cytosol | - | WP_092554114.1 | -
Acyl-[acyl-carrier-protein] synthetase  (n-C18:1) | Acyl carrier protein + ATP + Octadecenoate (n-C18:1) -> AMP + Cis-octadec-11-enoyl-[acyl-carrier protein] (n-C18:1) + Diphosphate | cytosol | - | WP_092554114.1 | -
Acyl-[acyl-carrier-protein] synthetase  (n-C18:0) | Acyl carrier protein + ATP + Octadecanoate (n-C18:0) -> AMP + Octadecanoyl-ACP (n-C18:0ACP) + Diphosphate | cytosol | 6.2.1.20 | WP_092554114.1 | -
Acyl-[acyl-carrier-protein] synthetase  (n-C12:0) | Acyl carrier protein + ATP + Dodecanoate (n-C12:0) -> AMP + Dodecanoyl-ACP (n-C12:0ACP) + Diphosphate | cytosol | 6.2.1. | WP_092554114.1 | -
3-oxoacyl-[acyl-carrier-protein] synthase (n-C14:0) | Dodecanoyl-ACP (n-C12:0ACP) + H+ + Malonyl-[acyl-carrier protein] -> 3-Oxotetradecanoyl-[acyl-carrier protein] + Acyl carrier protein + CO2 | cytosol | 2.3.1.86 | WP_092552540.1 | -
3-oxoacyl-[acyl-carrier-protein] reductase (n-C14:0) | 3-Oxotetradecanoyl-[acyl-carrier protein] + H+ + NADPH <-> (R)-3-Hydroxytetradecanoyl-[acyl-carrier protein] + NADP+ | cytosol | 2.3.1.86 | WP_092549758.1 or WP_092550001.1 or WP_092551601.1 or WP_092556200.1 or WP_092557591.1 | -
Acyl-[acyl-carrier-protein] synthetase  (n-C10:0) | Acyl carrier protein + ATP + Decanoate (n-C10:0) -> AMP + Decanoyl-ACP (n-C10:0ACP) + Diphosphate | cytosol | 6.2.1.20 | WP_092554114.1 | -
3-oxoacyl-[acyl-carrier-protein] synthase (n-C12:0) | Decanoyl-ACP (n-C10:0ACP) + H+ + Malonyl-[acyl-carrier protein] -> 3-Oxododecanoyl-[acyl-carrier protein] + Acyl carrier protein + CO2 | cytosol | 2.3.1.86 | WP_092552540.1 | -
3-oxoacyl-[acyl-carrier-protein] reductase (n-C12:0) | 3-Oxododecanoyl-[acyl-carrier protein] + H+ + NADPH <-> (R)-3-Hydroxydodecanoyl-[acyl-carrier protein] + NADP+ | cytosol | 2.3.1.86 | WP_092549758.1 or WP_092550001.1 or WP_092551601.1 or WP_092556200.1 or WP_092557591.1 | -
Acyl-[acyl-carrier-protein] synthetase  (n-C8:0) | Acyl carrier protein + ATP + Octanoate (n-C8:0) -> AMP + Octanoyl-ACP (n-C8:0ACP) + Diphosphate | cytosol | 6.2.1. | WP_092554114.1 | -
3-oxoacyl-[acyl-carrier-protein] synthase (n-C10:0) | H+ + Malonyl-[acyl-carrier protein] + Octanoyl-ACP (n-C8:0ACP) -> 3-Oxodecanoyl-[acyl-carrier protein] + Acyl carrier protein + CO2 | cytosol | 2.3.1.86 | WP_092552540.1 | -
3-oxoacyl-[acyl-carrier-protein] reductase (n-C10:0) | 3-Oxodecanoyl-[acyl-carrier protein] + H+ + NADPH <-> (R)-3-Hydroxydecanoyl-[acyl-carrier protein] + NADP+ | cytosol | 2.3.1.86 | WP_092549758.1 or WP_092550001.1 or WP_092551601.1 or WP_092556200.1 or WP_092557591.1 | -
3-hydroxyacyl-[acyl-carrier-protein] dehydratase (n-C10:0) | (R)-3-Hydroxydecanoyl-[acyl-carrier protein] -> H2O + Trans-Dec-2-enoyl-[acyl-carrier protein] | cytosol | 4.2.1.59 | - | -
Enoyl-[acyl-carrier-protein] reductase (NADH) (n-C10:0) | H+ + NADH + Trans-Dec-2-enoyl-[acyl-carrier protein] -> Decanoyl-ACP (n-C10:0ACP) + NAD+ | cytosol | 2.3.1.- | WP_092551879.1 | -
Trans-2-decenoyl-ACP isomerase | Trans-Dec-2-enoyl-[acyl-carrier protein] <-> Cis-dec-3-enoyl-[acyl-carrier protein] (n-C10:1) | cytosol | - | - | -
3-oxoacyl-[acyl-carrier-protein] synthase (n-C12:1) | Cis-dec-3-enoyl-[acyl-carrier protein] (n-C10:1) + H+ + Malonyl-[acyl-carrier protein] -> 3-oxo-cis-dodec-5-enoyl-[acyl-carrier protein] + Acyl carrier protein + CO2 | cytosol | 2.3.1.41 | WP_092552540.1 | -
3-oxoacyl-[acyl-carrier-protein] reductase (n-C12:1) | 3-oxo-cis-dodec-5-enoyl-[acyl-carrier protein] + H+ + NADPH -> (R)-3-hydroxy-cis-dodec-5-enoyl-[acyl-carrier protein] + NADP+ | cytosol | 1.1.1.100 | WP_092549758.1 or WP_092550001.1 or WP_092551601.1 or WP_092556200.1 or WP_092557591.1 | -
3-hydroxyacyl-[acyl-carrier-protein] dehydratase (n-C12:1) | (R)-3-hydroxy-cis-dodec-5-enoyl-[acyl-carrier protein] -> H2O + Trans-3-cis-5-dodecenoyl-[acyl-carrier protein] | cytosol | 4.2.1.61 | - | -
Enoyl-[acyl-carrier-protein] reductase (NADH) (n-C12:1) | H+ + NADH + Trans-3-cis-5-dodecenoyl-[acyl-carrier protein] -> Cis-dodec-5-enoyl-[acyl-carrier protein] (n-C12:1) + NAD+ | cytosol | 1.3.1.9 | WP_092551879.1 | -
3-oxoacyl-[acyl-carrier-protein] synthase (n-C14:1) | Cis-dodec-5-enoyl-[acyl-carrier protein] (n-C12:1) + H+ + Malonyl-[acyl-carrier protein] -> 3-oxo-cis-myristol-7-eoyl-[acyl-carrier protein] + Acyl carrier protein + CO2 | cytosol | 2.3.1.41 | WP_092552540.1 | -
3-oxoacyl-[acyl-carrier-protein] reductase (n-C14:1) | 3-oxo-cis-myristol-7-eoyl-[acyl-carrier protein] + H+ + NADPH -> (R)-3-hydroxy-cis-myristol-7-eoyl-[acyl-carrier protein] + NADP+ | cytosol | 1.1.1.100 | WP_092549758.1 or WP_092550001.1 or WP_092551601.1 or WP_092556200.1 or WP_092557591.1 | -
3-hydroxyacyl-[acyl-carrier-protein] dehydratase (n-C14:1) | (R)-3-hydroxy-cis-myristol-7-eoyl-[acyl-carrier protein] -> H2O + Trans-3-cis-7-myristoleoyl-[acyl-carrier protein] | cytosol | 4.2.1.61 | - | -
Enoyl-[acyl-carrier-protein] reductase (NADH) (n-C14:1) | H+ + NADH + Trans-3-cis-7-myristoleoyl-[acyl-carrier protein] -> NAD+ + Cis-tetradec-7-enoyl-[acyl-carrier protein] (n-C14:1) | cytosol | 1.3.1.9 | WP_092551879.1 | -
D-alanine-D-alanine ligase (reversible) | 2 D-Alanine + ATP <-> ADP + D-Alanyl-D-alanine + H+ + Phosphate | cytosol | 6.3.2.4 | WP_092550344.1 or WP_092555816.1 | -
UDP-N-acetylmuramoyl-L-alanyl-D-glutamyl-meso-2,6-diaminopimeloyl-D-alanyl-D-alanine synthetase | D-Alanyl-D-alanine + ATP + UDP-N-acetylmuramoyl-L-alanyl-D-gamma-glutamyl-meso-2,6-diaminopimelate -> ADP + H+ + Phosphate + UDP-N-acetylmuramoyl-L-alanyl-D-glutamyl-meso-2,6-diaminopimeloyl-D-alanyl-D-alanine | cytosol | 6.3.2.10 | WP_092553817.1 | -
Phospho-N-acetylmuramoyl-pentapeptide-transferase (meso-2,6-diaminopimelate) | Undecaprenyl phosphate + UDP-N-acetylmuramoyl-L-alanyl-D-glutamyl-meso-2,6-diaminopimeloyl-D-alanyl-D-alanine -> Undecaprenyl-diphospho-N-acetylmuramoyl-L-alanyl-D-glutamyl-meso-2,6-diaminopimeloyl-D-alanyl-D-alanine + UMP | cytosol | 2.7.8.13 | WP_092553815.1 | -
UDP-N-acetylglucosamine-N-acetylmuramyl-(pentapeptide)pyrophosphoryl-undecaprenol N-acetylglucosamine transferase | UDP-N-acetyl-D-glucosamine + Undecaprenyl-diphospho-N-acetylmuramoyl-L-alanyl-D-glutamyl-meso-2,6-diaminopimeloyl-D-alanyl-D-alanine -> H+ + Undecaprenyl-diphospho-N-acetylmuramoyl-(N-acetylglucosamine)-L-ala-D-glu-meso-2,6-diaminopimeloyl-D-ala-D-ala + UDP | cytosol | 2.4.1.227 | WP_092553809.1 | -
Fatty-acid-CoA ligase (decanoate transport via vectoral Co-A coupling) | ATP [cytosol] + CoA [cytosol] + Decanoate (n-C10:0) [periplasm] + H+ [periplasm] -> AMP [cytosol] + Decanoyl-CoA (n-C10:0CoA) [cytosol] + H+ [cytosol] + Diphosphate [cytosol] | several | - | WP_092555123.1 | -
Fatty-acid-CoA thioesterase (decanoate) | Decanoyl-CoA (n-C10:0CoA) + H2O -> CoA + Decanoate (n-C10:0) + H+ | cytosol | 3.1.2.2 | WP_092555361.1 | -
Fatty-acid-CoA ligase (dodecanoate transport via vectoral Co-A coupling) | ATP [cytosol] + CoA [cytosol] + Dodecanoate (n-C12:0) [periplasm] + H+ [periplasm] -> AMP [cytosol] + Dodecanoyl-CoA (n-C12:0CoA) [cytosol] + H+ [cytosol] + Diphosphate [cytosol] | several | - | WP_092555123.1 | -
Fatty-acid-CoA thioesterase (dodecanoate) | Dodecanoyl-CoA (n-C12:0CoA) + H2O -> CoA + Dodecanoate (n-C12:0) + H+ | cytosol | 3.1.2.2 | WP_092555361.1 | -
Fatty-acid-CoA ligase (tetradecanoate transport via vectoral Co-A coupling) | ATP [cytosol] + CoA [cytosol] + H+ [periplasm] + Tetradecanoate (n-C14:0) [periplasm] -> AMP [cytosol] + H+ [cytosol] + Diphosphate [cytosol] + Tetradecanoyl-CoA (n-C14:0CoA) [cytosol] | several | - | WP_092555123.1 | -
Fatty-acid-CoA thioesterase (tetradecanoate) | H2O + Tetradecanoyl-CoA (n-C14:0CoA) -> CoA + H+ + Tetradecanoate (n-C14:0) | cytosol | 3.1.2.2 | WP_092551202.1 or WP_092555361.1 | -
Fatty-acid-CoA ligase (tetradecenoate transport via vectoral Co-A coupling) | ATP [cytosol] + CoA [cytosol] + H+ [periplasm] + Tetradecenoate (n-C14:1) [periplasm] -> AMP [cytosol] + H+ [cytosol] + Diphosphate [cytosol] + Tetradecenoyl-CoA (n-C14:1CoA) [cytosol] | several | - | WP_092555123.1 | -
Fatty-acid-CoA thioesterase (tetradecenoate) | H2O + Tetradecenoyl-CoA (n-C14:1CoA) -> CoA + H+ + Tetradecenoate (n-C14:1) | cytosol | - | WP_092555361.1 | -
Fatty-acid-CoA ligase (hexadecanoate transport via vectoral Co-A coupling) | ATP [cytosol] + CoA [cytosol] + H+ [periplasm] + Hexadecanoate (n-C16:0) [periplasm] -> AMP [cytosol] + H+ [cytosol] + Palmitoyl-CoA (n-C16:0CoA) [cytosol] + Diphosphate [cytosol] | several | - | WP_092555123.1 | -
Fatty-acid-CoA thioesterase (hexadecanoate) | H2O + Palmitoyl-CoA (n-C16:0CoA) -> CoA + H+ + Hexadecanoate (n-C16:0) | cytosol | 3.1.2.22 | WP_092551202.1 or WP_092555361.1 | -
Fatty-acid-CoA ligase (hexadecenoate transport via vectoral Co-A coupling) | ATP [cytosol] + CoA [cytosol] + H+ [periplasm] + Hexadecenoate (n-C16:1) [periplasm] -> AMP [cytosol] + H+ [cytosol] + Hexadecenoyl-CoA (n-C16:1CoA) [cytosol] + Diphosphate [cytosol] | several | - | WP_092555123.1 | -
Fatty-acid-CoA thioesterase (hexadecenoate) | H2O + Hexadecenoyl-CoA (n-C16:1CoA) -> CoA + H+ + Hexadecenoate (n-C16:1) | cytosol | - | WP_092551202.1 or WP_092555361.1 | -
Fatty-acid-CoA ligase (octadecanoate transport via vectoral Co-A coupling) | ATP [cytosol] + CoA [cytosol] + H+ [periplasm] + Octadecanoate (n-C18:0) [periplasm] -> AMP [cytosol] + H+ [cytosol] + Diphosphate [cytosol] + Stearoyl-CoA (n-C18:0CoA) [cytosol] | several | - | WP_092555123.1 | -
Fatty-acid-CoA thioesterase (octadecanoate) | H2O + Stearoyl-CoA (n-C18:0CoA) -> CoA + H+ + Octadecanoate (n-C18:0) | cytosol | 3.1.2.2 | WP_092555361.1 | -
Fatty-acid-CoA ligase (octadecenoate transport via vectoral Co-A coupling) | ATP [cytosol] + CoA [cytosol] + H+ [periplasm] + Octadecenoate (n-C18:1) [periplasm] -> AMP [cytosol] + H+ [cytosol] + Octadecenoyl-CoA (n-C18:1CoA) [cytosol] + Diphosphate [cytosol] | several | - | WP_092555123.1 | -
Fatty-acid-CoA thioesterase (octadecenoate) | H2O + Octadecenoyl-CoA (n-C18:1CoA) -> CoA + H+ + Octadecenoate (n-C18:1) | cytosol | - | WP_092555361.1 | -
Fatty-acid-CoA ligase (hexanoate transport via vectoral Co-A coupling) | ATP [cytosol] + CoA [cytosol] + H+ [periplasm] + Hexanoate (n-C6:0) [periplasm] -> AMP [cytosol] + H+ [cytosol] + Hexanoyl-CoA (n-C6:0CoA) [cytosol] + Diphosphate [cytosol] | several | - | WP_092555123.1 | -
Fatty-acid-CoA thioesterase (hexanoate) | H2O + Hexanoyl-CoA (n-C6:0CoA) -> CoA + H+ + Hexanoate (n-C6:0) | cytosol | - | WP_092555361.1 | -
Fatty-acid-CoA ligase (octanoate transport via vectoral Co-A coupling) | ATP [cytosol] + CoA [cytosol] + H+ [periplasm] + Octanoate (n-C8:0) [periplasm] -> AMP [cytosol] + H+ [cytosol] + Octanoyl-CoA (n-C8:0CoA) [cytosol] + Diphosphate [cytosol] | several | - | WP_092555123.1 | -
Fatty-acid-CoA thioesterase (octanoate) | H2O + Octanoyl-CoA (n-C8:0CoA) -> CoA + H+ + Octanoate (n-C8:0) | cytosol | - | WP_092555361.1 | -
Glucosamine-1-phosphate N-acetyltransferase | Acetyl-CoA + D-Glucosamine 1-phosphate -> N-Acetyl-D-glucosamine 1-phosphate + CoA + H+ | cytosol | 2.3.1.157 | WP_092553632.1 or WP_092555190.1 | -
UDP-N-acetylglucosamine diphosphorylase | N-Acetyl-D-glucosamine 1-phosphate + H+ + UTP -> Diphosphate + UDP-N-acetyl-D-glucosamine | cytosol | 2.7.7.23 | WP_092553632.1 or WP_092555190.1 | -
UDP-N-acetylglucosamine 1-carboxyvinyltransferase | Phosphoenolpyruvate + UDP-N-acetyl-D-glucosamine -> Phosphate + UDP-N-acetyl-3-O-(1-carboxyvinyl)-D-glucosamine | cytosol | 2.5.1.7 | WP_092555812.1 | -
UDP-N-acetylenolpyruvoylglucosamine reductase | H+ + NADPH + UDP-N-acetyl-3-O-(1-carboxyvinyl)-D-glucosamine -> NADP+ + UDP-N-acetylmuramate | cytosol | 1.3.1.98 | WP_092551678.1 | -
UDP-N-acetylmuramoyl-L-alanine synthetase | L-Alanine + ATP + UDP-N-acetylmuramate -> ADP + H+ + Phosphate + UDP-N-acetylmuramoyl-L-alanine | cytosol | 6.3.2.8 | WP_092553806.1 | -
UDP-N-acetylmuramoyl-L-alanyl-D-glutamate synthetase | ATP + D-Glutamate + UDP-N-acetylmuramoyl-L-alanine -> ADP + H+ + Phosphate + UDP-N-acetylmuramoyl-L-alanyl-D-glutamate | cytosol | 6.3.2.9 | WP_092554707.1 | -
UDP-N-acetylmuramoyl-L-alanyl-D-glutamyl-meso-2,6-diaminopimelate synthetase | Meso-2,6-Diaminoheptanedioate + ATP + UDP-N-acetylmuramoyl-L-alanyl-D-glutamate -> ADP + H+ + Phosphate + UDP-N-acetylmuramoyl-L-alanyl-D-gamma-glutamyl-meso-2,6-diaminopimelate | cytosol | 6.3.2.13 | WP_092552667.1 or WP_092553820.1 | -
Alpha-D-glucose cytidylyltransferase | CTP + D-Glucose 1-phosphate + H+ <-> Diphosphate + CDP-glucose | cytosol | 2.7.7.33 | - | -
CDP glucose 4 6 dehydratase | CDP-glucose -> H2O + CDP-4-dehydro-6-deoxy-D-glucose | cytosol | 4.2.1.45 | - | -
CDP 4 dehydro 6 deoxyglucose reductase | H+ + NADH + CDP-4-dehydro-6-deoxy-D-glucose -> H2O + NAD+ + CDP-4-dehydro-3-6-dideoxy-D-glucose | cytosol | - | - | -
CDP abequose synthase | H+ + NADH + CDP-4-dehydro-3-6-dideoxy-D-glucose -> NAD+ + CDP-abequose | cytosol | - | - | -
Abequosyl transferase | CDP-abequose + Undecaprenyl diphosphate galactose-rhamnose-mannose -> CDP + H+ + Undecaprenyl diphosphate galactose-rhamnose-mannose-abequose | cytosol | - | - | -
O-antigen Acetyl-Transferase | Acetyl-CoA + Undecaprenyl diphosphate galactose-rhamnose-mannose-abequose -> CoA + Undecaprenyl diphosphate galactose-rhamnose-mannose-abequose-acetyl | cytosol | - | - | -
Glucose-1-phosphate thymidylyltransferase | DTTP + D-Glucose 1-phosphate + H+ -> DTDPglucose + Diphosphate | cytosol | 2.7.7.24 | WP_092554679.1 or WP_092556500.1 | -
DTDPglucose 4,6-dehydratase | DTDPglucose -> DTDP-4-dehydro-6-deoxy-D-glucose + H2O | cytosol | 4.2.1.46 | WP_092549545.1 or WP_092553635.1 or WP_092555102.1 or WP_092556244.1 or WP_092556484.1 | -
DTDP-4-dehydrorhamnose 3,5-epimerase | DTDP-4-dehydro-6-deoxy-D-glucose -> DTDP-4-dehydro-6-deoxy-L-mannose | cytosol | 5.1.3.13 | WP_092556498.1 | -
DTDP-4-dehydrorhamnose reductase | DTDP-4-dehydro-6-deoxy-L-mannose + H+ + NADPH -> DTDP-L-rhamnose + NADP+ | cytosol | 1.1.1.133 | WP_092557161.1 | -
Rhamnosyl transferase | DTDP-L-rhamnose + Undecaprenyl diphosphate galactose -> DTDP + H+ + Undecaprenyl diphosphate galactose-rhamnose | cytosol | - | - | -
Mannosyl transferase | GDP-D-mannose + Undecaprenyl diphosphate galactose-rhamnose -> GDP + H+ + Undecaprenyl diphosphate galactose-rhamnose-mannose | cytosol | - | - | -
UTP-glucose-1-phosphate uridylyltransferase (irreversible) | D-Glucose 1-phosphate + H+ + UTP -> Diphosphate + UDPglucose | cytosol | 2.7.7.9 | WP_092547556.1 | -
UDPglucose 6-dehydrogenase | H2O + 2 NAD+ + UDPglucose -> 3 H+ + 2 NADH + UDP-D-glucuronate | cytosol | 1.1.1.22 | WP_092555103.1 or WP_092556246.1 | -
Glutamine-fructose-6-phosphate transaminase | D-Fructose 6-phosphate + L-Glutamine -> D-Glucosamine 6-phosphate + L-Glutamate | cytosol | 2.6.1.16 | WP_092547892.1 or WP_092555100.1 | -
Phosphoglucosamine mutase | D-Glucosamine 1-phosphate <-> D-Glucosamine 6-phosphate | cytosol | 5.4.2.10 | WP_092549887.1 | -
Glutamate racemase | D-Glutamate <-> L-Glutamate | cytosol | 5.1.1.3 | WP_092553620.1 | -
Myo-inositol 1-phosphatase | H2O + 1D-myo-Inositol 1-phosphate -> Myo-Inositol + Phosphate | cytosol | 3.1.3.25 | WP_092551583.1 | -
Murein polymerizing transglycosylase | 2 Undecaprenyl-diphospho-N-acetylmuramoyl-(N-acetylglucosamine)-L-ala-D-glu-meso-2,6-diaminopimeloyl-D-ala-D-ala -> 2 H+ + Two linked disacharide pentapeptide murein units (uncrosslinked, middle of chain) + 2 Undecaprenyl diphosphate | extracellular space | - | WP_092551238.1 | -
Murein crosslinking transpeptidase 1A:(A2pm->D-ala) (periplasm) | Two linked disacharide pentapeptide murein units (uncrosslinked, middle of chain) -> D-Alanine + Two disacharide linked murein units, pentapeptide crosslinked tetrapeptide (A2pm->D-ala) (middle of chain) | extracellular space | - | WP_092551238.1 | -
Murein crosslinking transpeptidase 1B:(A2pm->A2pm) (periplasm) | Two linked disacharide pentapeptide murein units (uncrosslinked, middle of chain) -> D-Alanyl-D-alanine + Two disacharide linked murein units, pentapeptide corsslinked tripeptide (A2pm->A2pm) (middle of chain) | extracellular space | - | WP_092551238.1 | -
Murein polymerizing transglycosylase 2 (three linked units) | Two linked disacharide pentapeptide murein units (uncrosslinked, middle of chain) + Undecaprenyl-diphospho-N-acetylmuramoyl-(N-acetylglucosamine)-L-ala-D-glu-meso-2,6-diaminopimeloyl-D-ala-D-ala -> H+ + Three linked disacharide pentapeptide murein units (uncrosslinked, middle of chain) + Undecaprenyl diphosphate | extracellular space | - | WP_092551238.1 | -
Murein crosslinking transpeptidase 1A:(A2pm->D-ala) (periplasm) | Three linked disacharide pentapeptide murein units (uncrosslinked, middle of chain) -> 2 D-Alanine + Three disacharide linked murein units (pentapeptide crosslinked tetrapeptide (A2pm->D-ala) tetrapeptide corsslinked tetrapeptide (A2pm->D-ala)) (middle of chain) | extracellular space | - | WP_092551238.1 | -
Undecaprenyl-diphosphatase | H2O + Undecaprenyl diphosphate -> H+ + Phosphate + Undecaprenyl phosphate | cytosol | - | WP_092553111.1 or WP_092557033.1 or WP_092557728.1 | -
Undecaprenol-phosphate galactosephosphotransferase | 2 H+ + Undecaprenyl phosphate + UDPgalactose -> UMP + Undecaprenyl diphosphate galactose | cytosol | - | - | -
GDP-mannose phyrophosphatase | GDP-D-mannose + H2O -> GMP + 2 H+ + D-Mannose 1-phosphate | cytosol | 3.6.1.21 | WP_092551571.1 | -
Mannose-1-phosphate guanylyltransferase (GDP) | GDP + H+ + D-Mannose 1-phosphate -> GDP-D-mannose + Phosphate | cytosol | 2.7.7.22 | WP_092556407.1 | -

Genes: WP_092549758.1, WP_092550001.1, WP_092551601.1, WP_092556200.1, WP_092557591.1, WP_092552540.1, WP_092554114.1, WP_092550344.1, WP_092555816.1, WP_092551879.1, WP_092555361.1, WP_092551202.1, WP_092555123.1, WP_092553632.1, WP_092555190.1, WP_092554679.1, WP_092556500.1, WP_092547556.1, WP_092551571.1, WP_092547892.1, WP_092555100.1, WP_092553620.1, WP_092556407.1, WP_092551238.1, WP_092551583.1, WP_092553815.1, WP_092549887.1, WP_092556498.1, WP_092557161.1, WP_092549545.1, WP_092553635.1, WP_092555102.1, WP_092556244.1, WP_092556484.1, WP_092552667.1, WP_092553820.1, WP_092555812.1, WP_092553809.1, WP_092554707.1, WP_092553806.1, WP_092551678.1, WP_092553111.1, WP_092557033.1, WP_092557728.1, WP_092555103.1, WP_092556246.1, WP_092553817.1